Organism: Amphritea opalescens. Proteins placed by automatic annotation (unreviewed entries).

Sub-pathway: L-ectoine from L-aspartate 4-semialdehyde
Step 1 of 3: diaminobutyrate--2-oxoglutarate transaminase (EC 2.6.1.76). Genes: ectB (EH243_06775, A0A430KS04)
  L-2,4-diaminobutanoate + 2-oxoglutarate = L-aspartate 4-semialdehyde + L-glutamate [RHEA:11160]
Step 2 of 3: diaminobutyrate acetyltransferase (EC 2.3.1.178). Genes: ectA (EH243_06770, A0A430KSI0)
  L-2,4-diaminobutanoate + acetyl-CoA = (2S)-4-acetamido-2-aminobutanoate + CoA + H(+) [RHEA:16901]
Step 3 of 3: ectoine synthase (EC 4.2.1.108). Genes: ectC (EH243_06780, A0A430KS45)
  (2S)-4-acetamido-2-aminobutanoate = L-ectoine + H2O [RHEA:17281]

Pathway: ectoine biosynthesis (amine and polyamine biosynthesis) in Amphritea opalescens.
